L-leucine biosynthesis in Loktanella salsilacus

Class: Amino-acid biosynthesis. Proteins placed by automatic annotation (unreviewed entries).

Sub-pathway: L-leucine from 3-methyl-2-oxobutanoate
Step 1 of 4: 2-isopropylmalate synthase (EC 2.3.3.13). Genes: leuA (SAMN04488004_11849, A0A1I4HMH1)
  3-methyl-2-oxobutanoate + acetyl-CoA + H2O = (2S)-2-isopropylmalate + CoA + H(+) [RHEA:21524]
Step 2 of 4: 3-isopropylmalate dehydratase (EC 4.2.1.33). Genes: leuC (SAMN04488004_10854, A0A1I4F1Q4), leuD (SAMN04488004_10855, A0A1I4F1U6)
  (2R,3S)-3-isopropylmalate = (2S)-2-isopropylmalate [RHEA:32287]
Step 3 of 4: 3-isopropylmalate dehydrogenase (EC 1.1.1.85). Genes: leuB (SAMN04488004_10858, A0A1I4F243)
  (2R,3S)-3-isopropylmalate + NAD(+) = 4-methyl-2-oxopentanoate + CO2 + NADH [RHEA:32271]
Step 4 of 4: branched-chain-amino-acid transaminase (EC 2.6.1.42). Genes: ilvE (SAMN04488004_108192, A0A1I4FA63)
  L-isoleucine + 2-oxoglutarate = (S)-3-methyl-2-oxopentanoate + L-glutamate [RHEA:24801]
  L-valine + 2-oxoglutarate = 3-methyl-2-oxobutanoate + L-glutamate [RHEA:24813]
  L-leucine + 2-oxoglutarate = 4-methyl-2-oxopentanoate + L-glutamate [RHEA:18321]
